# Peridroma alphabaculovirus

Carbohydrate-active enzymes of this genome, by CAZy family (locus or protein name [GenBank protein]).
Taxonomy ID: 1346829
Lineage: Viruses; Viruses incertae sedis; Naldaviricetes; Lefavirales; Baculoviridae; Alphabaculovirus; unclassified Alphabaculovirus
Glycoside Hydrolases (GH) in 1 proteins; GlycosylTransferases (GT) in 2 proteins; Polysaccharide Lyases (PL) in 1 proteins; Auxiliary Activitys (AA) in 1 proteins; Carbohydrate-Binding Modules (CBM) in 2 proteins

GH18 (1): pesp019 [AIE47750.1]
GT1 (1): pesp023 [AIE47754.1]
GT8 (1): pesp091 [AIE47818.1]
PL23 (1): pesp090 [AIE47817.1]
AA10 (1): pesp022 [AIE47753.1]
CBM14 (2): pesp132 [AIE47858.1]; pesp069 [AIE47797.1]